Organism: Ricinus communis
Source: CastorbeanCyc enzyme list, placed on PMN pathways by enzyme name (computationally predicted pathway/genome database)

Reaction steps:
1. chorismate + L-glutamine => 4-amino-4-deoxychorismate + L-glutamate (EC 2.6.1.85)
   enzyme: 4-amino-4-deoxychorismate synthase, encoded by 28327.T000008, 29434.T000001, 30927.T000001
2. 4-amino-4-deoxychorismate => H+ + 4-aminobenzoate + pyruvate (EC 4.1.3.38)
   enzyme: aminodeoxychorismate lyase, encoded by 29705.T000034, 29794.T000139

Genes (5): 28327.T000008, 29434.T000001, 30927.T000001, 29705.T000034, 29794.T000139

Pathway name: 4-aminobenzoate biosynthesis

Identifier: PWY-6543
Synonyms: pABA biosynthesis I; plastidial PABA biosynthesis; PABA biosynthesis in plastids; p-aminobenzoate biosynthesis I
Pathway class: 4-Aminobenzoate Biosynthesis
Linked pathways: 4-aminobenzoate -> tetrahydrofolate biosynthesis I
Evidence in the reference record: experimental

Summary (from the reference record of this pathway):
4-Aminobenzoate is an important metabolic intermediate, leading to the biosynthesis of various products such as folates, ubiquinone (in eukaryotes), and various bacterial antibiotics (e.g.. candicidin). 4-Aminobenzoate is produced from chorismate in two steps. In the first step EC 2.6.1.85, aminodeoxychorismate synthase, synthesizes 4-amino-4-deoxychorismate from chorismate and L-glutamine. The enzyme is composed from two subunit, PabA and PabB (in some organisms they are fused together into a bifunctional protein). PabA functions as a glutaminase, but only when in complex with PabB. PabB is an aminodeoxychorismate synthase that utilizes chorismate, and the nacent ammonia derived from glutamine hydrolysis by PabA, as substrates. In the absence of PabA, PabB can utilize added ammonia (at a reduced rate) to aminate chorismate and produce 4-amino-4-deoxychorismate [PMID 1637823, 2251281]. In the second step EC 4.1.3.38, aminodeoxychorismate lyase (PabC), forms the final product. The reaction involves the elimination of pyruvate from 4-amino-4-deoxychorismate with concomitant aromatization of the cyclohexadiene ring. The enzyme is classified as an α,β-lyase of the fold-type IV family, and requires pyridoxal 5'-phosphate for activity [PMID 11011151].
